# Protein modification > phosphorylation > protein serine/threonine phosphatase superfamily > PPP Fe-Zn-dependent phosphatase families > PP2A-class  phosphatase complexes > regulatory component B2

Organism: Oryza brachyantha
Source: MapMan bin assignment (PLAZA 5.0)

Genes assigned to this bin (3):
- LOC102714647 (probable serine/threonine-protein phosphatase 2A regulatory subunit B'' subunit TON2)
- LOC102722050 (probable serine/threonine protein phosphatase 2A regulatory subunit B''delta)
- OB02G16270

Identifier: 18.4.25.1.2.4
Parent bin: Protein modification > phosphorylation > protein serine/threonine phosphatase superfamily > PPP Fe-Zn-dependent phosphatase families > PP2A-class  phosphatase complexes
